Pathway: Valine, leucine and isoleucine biosynthesis - Tigriopus californicus (tidepool copepod)
KEGG pathway tcf00290
Organism: Tigriopus californicus (tidepool copepod) (Eukaryotes > Animals > other Arthropods > Crustaceans)
Projected from a reference pathway through KEGG orthologs, so not all of it need apply to this organism.
Only part of this genome's gene assignments is listed here.
Class: Metabolism > Amino acid metabolism

Reactions
Pyruvate => (S)-2-Acetolactate. (S)-2-Acetolactate + CO2 <=> 2 Pyruvate (R00226, EC 2.2.1.6). Catalysed by acetolactate synthase I/II/III large subunit: 131879373.
3-Methyl-2-oxobutanoic acid => L-Valine. L-Valine + 2-Oxoglutarate <=> 3-Methyl-2-oxobutanoic acid + L-Glutamate (R01214, EC 2.6.1.42). Catalysed by branched-chain amino acid aminotransferase: Bcat (131881984).
2-Oxobutanoate => (S)-2-Aceto-2-hydroxybutanoate. Pyruvate + 2-Oxobutanoate <=> (S)-2-Aceto-2-hydroxybutanoate + CO2 (R08648, EC 2.2.1.6). Catalysed by acetolactate synthase I/II/III large subunit: 131879373.
(S)-3-Methyl-2-oxopentanoic acid => L-Isoleucine. L-Isoleucine + 2-Oxoglutarate <=> (S)-3-Methyl-2-oxopentanoic acid + L-Glutamate (R02199, EC 2.6.1.42). Catalysed by branched-chain amino acid aminotransferase: Bcat.
L-Threonine => 2-Oxobutanoate. L-Threonine <=> 2-Oxobutanoate + Ammonia (R00996, EC 4.3.1.19). Catalysed by threonine dehydratase: 131886158; L-serine/L-threonine ammonia-lyase: 131891880.
L-Leucine <=> 4-Methyl-2-oxopentanoate. L-Leucine + 2-Oxoglutarate <=> 4-Methyl-2-oxopentanoate + L-Glutamate (R01090, EC 2.6.1.42). Catalysed by branched-chain amino acid aminotransferase: Bcat.
